Arginine biosynthesis in Marnyiella aurantia CX-624

Genome GCF_014041915.1 (Bacteroidota); 5 of 12 orthologous groups present.

- ArgD, Acetylornithine aminotransferase (COG0160; EC 2.6.1.11): H1R16_RS03325 (WP_181887398.1, 445 aa)
  N(2)-acetyl-L-ornithine + 2-oxoglutarate = N-acetyl-L-glutamate 5-semialdehyde + L-glutamate
- ArgD, Acetylornithine aminotransferase (COG4992; EC 2.6.1.11;EC 2.6.1.17): H1R16_RS04445 (WP_181887603.1, 391 aa), H1R16_RS06195 (WP_181887856.1, 412 aa)
  N(2)-acetyl-L-ornithine + 2-oxoglutarate = N-acetyl-L-glutamate 5-semialdehyde + L-glutamate; N-succinyl-(2S,6S)-2,6-diaminopimelate + 2-oxoglutarate = (S)-2-succinylamino-6-oxoheptanedioate + L-glutamate
- ArgE, Acetylornithine deacetylase (COG0624; EC 3.5.1.16): H1R16_RS11815 (WP_181886344.1, 460 aa)
  N(2)-acetyl-L-ornithine + H2O = L-ornithine + acetate
- CarA, Carbamoylphosphate synthase small subunit (COG0505; EC 6.3.5.5): H1R16_RS03405 (WP_181887410.1, 368 aa)
  hydrogencarbonate + L-glutamine + 2 ATP + H2O = carbamoyl phosphate + L-glutamate + 2 ADP + phosphate + 2 H(+)
- CarB, Carbamoylphosphate synthase large subunit (COG0458; EC 6.3.5.5): H1R16_RS03395 (WP_181887408.1, 1060 aa)
  hydrogencarbonate + L-glutamine + 2 ATP + H2O = carbamoyl phosphate + L-glutamate + 2 ADP + phosphate + 2 H(+)
Not found in this genome: ArgA (COG1246), ArgJ (COG1364), ArgB (COG0548), ArgC (COG0002), ArgF (COG0078), ArgG (COG0137), ArgH (COG0165)
